D-glycero-D-manno-heptose 7-phosphate biosynthesis in Chitinophaga cymbidii

Class: Carbohydrate biosynthesis. Proteins placed by automatic annotation (unreviewed entries).

Sub-pathway: D-glycero-alpha-D-manno-heptose 7-phosphate and D-glycero-beta-D-manno-heptose 7-phosphate from sedoheptulose 7-phosphate
Step 1 of 1: D-sedoheptulose-7-phosphate isomerase (EC 5.3.1.28). Genes: gmhA (CCY01nite_24550, A0A512RKI1)
  2 D-sedoheptulose 7-phosphate = D-glycero-alpha-D-manno-heptose 7-phosphate + D-glycero-beta-D-manno-heptose 7-phosphate [RHEA:27489]
